Chorismate biosynthesis in Photobacterium aquae

Class: Metabolic intermediate biosynthesis. Proteins placed by automatic annotation (unreviewed entries).

Sub-pathway: chorismate from D-erythrose 4-phosphate and phosphoenolpyruvate
Step 1 of 7: 3-deoxy-7-phosphoheptulonate synthase (EC 2.5.1.54). Genes: ABT56_19805 (A0A0J1GVC2), ABT56_06600 (A0A0J1H659), ABT56_13210 (A0A0J1JRN9)
  D-erythrose 4-phosphate + phosphoenolpyruvate + H2O = 7-phospho-2-dehydro-3-deoxy-D-arabino-heptonate + phosphate [RHEA:14717]
Step 2 of 7: 3-dehydroquinate synthase (EC 4.2.3.4). Genes: aroB (ABT56_05390, A0A0J1H6Y9)
  7-phospho-2-dehydro-3-deoxy-D-arabino-heptonate = 3-dehydroquinate + phosphate [RHEA:21968]
Step 3 of 7: 3-dehydroquinate dehydratase (EC 4.2.1.10). Genes: aroQ (ABT56_08395, A0A0J1H4D1)
  3-dehydroquinate = 3-dehydroshikimate + H2O [RHEA:21096]
Step 4 of 7: shikimate dehydrogenase (NADP(+)) (EC 1.1.1.25). Genes: aroE (ABT56_20505, A0A0J1GUC2)
  shikimate + NADP(+) = 3-dehydroshikimate + NADPH + H(+) [RHEA:17737]
Step 5 of 7: shikimate kinase (EC 2.7.1.71). Genes: aroK (ABT56_05385, A0A0J1JZ38)
  shikimate + ATP = 3-phosphoshikimate + ADP + H(+) [RHEA:13121]
Step 6 of 7: 3-phosphoshikimate 1-carboxyvinyltransferase (EC 2.5.1.19). Genes: aroA (ABT56_02190, A0A0J1HBK7)
  3-phosphoshikimate + phosphoenolpyruvate = 5-O-(1-carboxyvinyl)-3-phosphoshikimate + phosphate [RHEA:21256]
Step 7 of 7: chorismate synthase (EC 4.2.3.5). Genes: aroC (ABT56_03440, A0A0J1HC64)
  5-O-(1-carboxyvinyl)-3-phosphoshikimate = chorismate + phosphate [RHEA:21020]
